Organism: Chondromyces apiculatus DSM 436. Proteins placed by automatic annotation (unreviewed entries).

Sub-pathway: 7,8-dihydroneopterin triphosphate from GTP
Step 1 of 1: GTP cyclohydrolase I (EC 3.5.4.16). Genes: CAP_2439 (A0A017TAY0)
  GTP + H2O = 7,8-dihydroneopterin 3'-triphosphate + formate + H(+) [RHEA:17473]

Pathway: 7,8-dihydroneopterin triphosphate biosynthesis (cofactor biosynthesis) in Chondromyces apiculatus DSM 436.
